L-cysteine biosynthesis in Croceitalea dokdonensis DOKDO 023

Class: Amino-acid biosynthesis. Proteins placed by automatic annotation (unreviewed entries).

Sub-pathway: L-cysteine from L-serine
Step 2 of 2: cysteine synthase (EC 2.5.1.47). Genes: I595_401 (A0A0P7AXI1)
  O-acetyl-L-serine + hydrogen sulfide = L-cysteine + acetate [RHEA:14829]
